Calvin cycle in Pacificibacter marinus

Class: Carbohydrate biosynthesis. Proteins placed by automatic annotation (unreviewed entries).

Other members. Genes: fba (PAM7971_01467, A0A1Y5S8P2)
